Lipid A biosynthesis in Candidatus Accumulibacter similis

Genome GCA_013347225.1 (Betaproteobacteria); 9 of 9 orthologous groups present.

- LpxA, Acyl-[acyl carrier protein]--UDP-N-acetylglucosamine O-acyltransferase (COG1043; EC 2.3.1.129): HT579_16740 (QKS30418.1, 256 aa)
- LpxC, UDP-3-O-acyl-N-acetylglucosamine deacetylase (COG0774; EC 3.5.1.108): HT579_01225 (QKS27706.1, 309 aa)
- LpxD, UDP-3-O-[3-hydroxymyristoyl] glucosamine N-acyltransferase (COG1044; EC 2.3.1.191): HT579_16750 (QKS30419.1, 343 aa), HT579_20220 (QKS31040.1, 224 aa)
- LpxB, Lipid A disaccharide synthetase (COG0763; EC 2.4.1.182): HT579_16735 (QKS30417.1, 395 aa)
- LpxK, Tetraacyldisaccharide-1-P 4'-kinase (Lipid A 4'-kinase) (COG1663; EC 2.7.1.130): HT579_09395 (QKS29104.1, 348 aa)
- KdsA, 3-deoxy-D-manno-octulosonic acid (KDO) 8-phosphate synthase (COG2877; EC 2.5.1.55): HT579_10375 (QKS29274.1, 279 aa)
- KdsB, CMP-2-keto-3-deoxyoctulosonic acid synthetase (COG1212; EC 2.7.7.38): HT579_09405 (QKS29106.1, 254 aa)
- KdtA, 3-deoxy-D-manno-octulosonic-acid transferase (COG1519; EC 2.4.99.12;EC 2.4.99.13): HT579_02050 (QKS27841.1, 423 aa)
- LpxP, Palmitoleoyl-ACP: Kdo2-lipid-IV acyltransferase (COG1560; EC 2.3.1.242): HT579_03270 (QKS28057.1, 300 aa), HT579_18930 (QKS31717.1, 290 aa)
